AMP biosynthesis via de novo pathway in Marinobacter guineae

Class: Purine metabolism. Proteins placed by automatic annotation (unreviewed entries).

Sub-pathway: AMP from IMP
Step 1 of 2: adenylosuccinate synthase (EC 6.3.4.4). Genes: purA (CLH62_04655, A0A2G1VK65)
  IMP + L-aspartate + GTP = N(6)-(1,2-dicarboxyethyl)-AMP + GDP + phosphate + 2 H(+) [RHEA:15753]
Step 2 of 2: adenylosuccinate lyase (EC 4.3.2.2). Genes: CLH62_02390 (A0A2G1VI59)
  N(6)-(1,2-dicarboxyethyl)-AMP = fumarate + AMP [RHEA:16853]
  (2S)-2-[5-amino-1-(5-phospho-beta-D-ribosyl)imidazole-4-carboxamido]succinate = 5-amino-1-(5-phospho-beta-D-ribosyl)imidazole-4-carboxamide + fumarate [RHEA:23920]
